Organism: Metarhizium hybridum. Proteins placed by automatic annotation (unreviewed entries).

Sub-pathway: L-alpha-aminoadipate from 2-oxoglutarate
Step 1 of 5: homocitrate synthase (EC 2.3.3.14). Genes: MAN_09526 (A0A0B4ERG6)
  acetyl-CoA + 2-oxoglutarate + H2O = (2R)-homocitrate + CoA + H(+) [RHEA:12929]
Step 3 of 5: homoaconitate hydratase (EC 4.2.1.36). Genes: MAN_09573 (A0A0B4EFA0)
  (2R,3S)-homoisocitrate = cis-homoaconitate + H2O [RHEA:15485]

Sub-pathway: L-lysine from L-alpha-aminoadipate (fungal route)
Step 1 of 3: L-2-aminoadipate reductase (EC 1.2.1.95); L-aminoadipate-semialdehyde dehydrogenase (EC 1.2.1.31). Genes: MAN_02430 (A0A0B4FW43)
  (S)-2-amino-6-oxohexanoate + AMP + diphosphate + NADP(+) = L-2-aminoadipate + NADPH + ATP + H(+) [RHEA:46936]
  (S)-2-amino-6-oxohexanoate + NADP(+) + H2O = L-2-aminoadipate + NADPH + 2 H(+) [RHEA:12304]
  (S)-2-amino-6-oxohexanoate + NAD(+) + H2O = L-2-aminoadipate + NADH + 2 H(+) [RHEA:12308]
Step 3 of 3: saccharopine dehydrogenase (NAD(+), L-lysine-forming) (EC 1.5.1.7). Genes: MAN_03169 (A0A0B4FCU7)
  L-saccharopine + NAD(+) + H2O = L-lysine + 2-oxoglutarate + NADH + H(+) [RHEA:12440]

Pathway: L-lysine biosynthesis via AAA pathway (amino-acid biosynthesis) in Metarhizium hybridum.
